# Glycerolipid metabolism - Clostridium sporogenes
KEGG pathway cld00561
Organism: Clostridium sporogenes (Prokaryotes > Bacteria > Clostridia > Clostridium)
Projected from a reference pathway through KEGG orthologs, so not all of it need apply to this organism.
Class: Metabolism > Lipid metabolism

## Acylglycerol degradation (module M00098, partly present)
Step 1: Triacylglycerol => 1,2-Diacyl-sn-glycerol. Triacylglycerol + H2O <=> 1,2-Diacyl-sn-glycerol + Fatty acid (R02250, EC 3.1.1.3). Catalysed by triacylglycerol lipase: CLSPO_c08440, CLSPO_c09000, CLSPO_c20560.
Step 2: 1,2-Diacyl-sn-glycerol => 1-Acylglycerol. 1,2-Diacyl-sn-glycerol + H2O <=> 1-Acylglycerol + Fatty acid (R02687, EC 3.1.1.3). Catalysed by triacylglycerol lipase: CLSPO_c08440, CLSPO_c09000, CLSPO_c20560.
Step 3: 1-Acylglycerol => Glycerol. Reaction R01351. No gene is listed for this step.

## Further reactions
- 1-Acyl-sn-glycerol 3-phosphate => Phosphatidate. Phosphatidate + CoA <=> 1-Acyl-sn-glycerol 3-phosphate + Acyl-CoA (R02241, EC 2.3.1.51). Catalysed by 1-acyl-sn-glycerol-3-phosphate acyltransferase: CLSPO_c02410, CLSPO_c04540.
- Glycerol => sn-Glycerol 3-phosphate. ATP + Glycerol <=> ADP + sn-Glycerol 3-phosphate (R00847, EC 2.7.1.30). Catalysed by glycerol kinase: glpK (CLSPO_c28580).
- Acyl phosphate + sn-Glycerol 3-phosphate => 1-Acyl-sn-glycerol 3-phosphate. Acyl phosphate + sn-Glycerol 3-phosphate <=> 1-Acyl-sn-glycerol 3-phosphate + Orthophosphate (R12241, EC 2.3.1.275). Catalysed by acyl phosphate:glycerol-3-phosphate acyltransferase: plsY (CLSPO_c21960).
- 1,2-Diacyl-sn-glycerol => Phosphatidate. ATP + 1,2-Diacyl-sn-glycerol <=> ADP + Phosphatidate (R02240, EC 2.7.1.107). Catalysed by diacylglycerol kinase (ATP): CLSPO_c30380.
- 1,2-Diacyl-sn-glycerol => 3-D-Glucosyl-1,2-diacylglycerol. UDP-glucose + 1,2-Diacyl-sn-glycerol <=> UDP + 3-D-Glucosyl-1,2-diacylglycerol (R02689, EC 2.4.1.315). Catalysed by processive 1,2-diacylglycerol beta-glucosyltransferase: ugtP (CLSPO_c01520).
- 3-D-Glucosyl-1,2-diacylglycerol => Diglucosyldiacylglycerol. 3-D-Glucosyl-1,2-diacylglycerol + UDP-glucose <=> Diglucosyldiacylglycerol + UDP (R04377, EC 2.4.1.315). Catalysed by processive 1,2-diacylglycerol beta-glucosyltransferase: ugtP.
- Diglucosyldiacylglycerol => Glycerophosphoglycoglycerolipid. Phosphatidylglycerol + Diglucosyldiacylglycerol <=> 1,2-Diacyl-sn-glycerol + Glycerophosphoglycoglycerolipid (R05081, EC 2.7.8.20). Catalysed by lipoteichoic acid synthase: ltaS (CLSPO_c06280), CLSPO_c29320, CLSPO_c32180.
- alpha-Kojibiosyldiacylglycerol => Glycerophosphoglycoglycerolipid. Phosphatidylglycerol + alpha-Kojibiosyldiacylglycerol <=> 1,2-Diacyl-sn-glycerol + Glycerophosphoglycoglycerolipid (R10849, EC 2.7.8.20). Catalysed by lipoteichoic acid synthase: ltaS, CLSPO_c29320, CLSPO_c32180.
- Glycerol <=> Glycerone. Glycerol + NAD+ <=> Glycerone + NADH + H+ (R01034, EC 1.1.1.6). Catalysed by glycerol dehydrogenase: dhaD1 (CLSPO_c09770), dhaD2 (CLSPO_c20080).
- D-Glyceraldehyde <=> D-Glycerate. D-Glyceraldehyde + NAD+ + H2O <=> D-Glycerate + NADH + H+ (R01752, EC 1.2.1.3). Catalysed by aldehyde dehydrogenase (NAD+): CLSPO_c11090.
- Acyl-[acyl-carrier protein] => Acyl phosphate. Acyl-[acyl-carrier protein] + Orthophosphate <=> Acyl phosphate + Acyl-carrier protein (R12240, EC 2.3.1.274). Catalysed by phosphate acyltransferase: plsX (CLSPO_c25550).
